Organism: Campylobacter rectus RM3267
Category: Metabolite Pathway / Metabolic
Propagated by homology from SMP0002044

Description:
The degradation of N-acetylneuraminate begins with its incorporation into the cytosol through a hydrogen symporter. Once inside the cytosol it is degraded by a N-acetylneuraminate lyase resulting in a release of a pyruvic acid and N-acetymannosamine. The latter compound is phosphorylated by an ATP driven N-Acetylmannosamine kinase resulting in the release of an ADP, a hydrogen ion and a N-Acetyl-D-mannosamine 6-phosphate. This phosphorylated compound is then metabolized by a putative N-acetylmannosamine-6-phosphate 2-epimerase resulting in the release of a N-Acetyl-D-glucosamine 6-phosphate. This compound is then deacetylated through a N-acetylglucosamine-6-phosphate deacetylase resulting in the release of an Acetic acid and a glucosamine 6-phosphate This compound can then be deaminated through a glucosamine-6-phosphate deaminase resulting in the release of an ammonium and a beta-D-fructofuranose 6-phosphate which can then be incorporated into the glycolysis pathway.

Reactions among these elements:
1. Glucosamine 6-phosphate => D-glucosamine 6-phosphate

Proteins:
Pyruvate dehydrogenase

Genes in the diagram:
CAMRE0001_2577, dapA, CAMRE0001_0349, thiG, CAMRE0001_1235, CAMRE0001_1521

Compounds and other labels in the diagram:
Acetic acid; Adenosine diphosphate; Adenosine triphosphate; Ammonium; D-glucosamine 6-phosphate; Glucosamine 6-phosphate; Hydrogen Ion; N-Acetyl-D-Glucosamine 6-Phosphate; N-Acetyl-D-mannosamine 6-phosphate; N-Acetylmannosamine; N-Acetylneuraminic acid; Pyruvic acid; Water; β-D-fructofuranose 6-phosphate

Pathway: N-Acetylneuraminate, N-Acetylmannosamine, and N-Acetylglucosamine Degradation (SMP0471543)